Tropane, piperidine and pyridine alkaloid biosynthesis - Lycium barbarum (goji berry)
KEGG pathway lbb00960
Organism: Lycium barbarum (goji berry) (Eukaryotes > Plants > Eudicots > Nightshade family)
Derived from the reference map by orthology, which does not show that the pathway is active here.
Class: Metabolism > Biosynthesis of other secondary metabolites

[Reactions]
Cadaverine => 5-Aminopentanal. Cadaverine + H2O + Oxygen <=> 5-Aminopentanal + Ammonia + Hydrogen peroxide (R06740, EC 1.4.3.21). Catalysed by primary-amine oxidase: 132611042, 132611043, 132635052, 132601628, 132601647, 132618551, 132636385, 132641132.
Phenyllactate => Phenyllactylglucose. Phenyllactate + UDP-glucose <=> Phenyllactylglucose + UDP (R12916, EC 2.4.1.399). Catalysed by phenyllactate glucosyltransferase: 132609333.
Phenyllactylglucose + Tropine => Littorine. Tropine + Phenyllactylglucose <=> Littorine + D-Glucose (R08432, EC 2.4.1.400). Catalysed by littorine synthase: 132599765, 132601761, 132601933, 132640727.
L-Phenylalanine <=> Phenylpyruvate. L-Phenylalanine + 2-Oxoglutarate <=> Phenylpyruvate + L-Glutamate (R00694, EC 2.6.1.1, 2.6.1.5, 2.6.1.9). Catalysed by aspartate aminotransferase, chloroplastic: 132636128; tyrosine aminotransferase: 132628881, 132614388, 132617657, 132617934, 132618165, 132602514, 132618985, 132627334; histidinol-phosphate aminotransferase: 132614218; aspartate aminotransferase, cytoplasmic: 132635654, 132603398; aspartate aminotransferase, mitochondrial: 132617837, 132606747; bifunctional aspartate aminotransferase and glutamate/aspartate-prephenate aminotransferase: 132614443.
Putrescine => N-Methylputrescine. S-Adenosyl-L-methionine + Putrescine <=> S-Adenosyl-L-homocysteine + N-Methylputrescine (R01153, EC 2.1.1.53). Catalysed by putrescine N-methyltransferase: 132611393, 132614642, 132614993.
N-Methylputrescine => 1-Methylpyrrolinium. N-Methylputrescine + Oxygen + H+ <=> 1-Methylpyrrolinium + Hydrogen peroxide + Ammonia (R04027, EC 1.4.3.21). Catalysed by primary-amine oxidase: 132611042, 132611043, 132635052, 132601628, 132601647, 132618551, 132636385, 132641132.
Nicotine <=> Nornicotine (R06738). Catalysed by nicotine N-demethylase: 132604565, 132604569.
Hygrine => Tropinone. 4-(1-Methyl-2-pyrrolidinyl)-3-oxobutanoate <=> Tropinone (R06733). Catalysed by ecgonone synthase: 132636906, 132605462, 132640729, 132609369.
Tropinone => Tropine. Tropine + NADP+ <=> Tropinone + NADPH + H+ (R02832, EC 1.1.1.206). Catalysed by tropinone reductase I: 132630463, 132630465, 132630467, 132615521, 132615805, 132618592, 132637802, 132605842, 132606840, 132607264, 132607265, 132607266, 132607275, 132607284, 132607346, 132607363, 132642863, 132608321.
Tropinone => Pseudotropine. Tropinone + NADPH + H+ <=> Pseudotropine + NADP+ (R06734, EC 1.1.1.236). Catalysed by tropinone reductase II: 132615530, 132615635, 132615940.
Malonyl-CoA => 3-Oxoglutarate. 2 Malonyl-CoA + H2O <=> 3-Oxoglutarate + 2 CoA + CO2 (R13516, EC 2.3.1.333). Catalysed by 3-oxoglutarate synthase: 132602631.
4-(1-Methyl-2-pyrrolidinyl)-3-oxobutanoate => Ecgonone. 4-(1-Methyl-2-pyrrolidinyl)-3-oxobutanoate + [Reduced NADPH---hemoprotein reductase] + Oxygen <=> Ecgonone + [Oxidized NADPH---hemoprotein reductase] + 2 H2O (R13546, EC 1.14.14.194). Catalysed by ecgonone synthase: 132636906, 132605462, 132640729, 132609369.

[Other genes on the map]
132610120: chalcone synthase 1B [K00660; EC 2.3.1.74]
132602632: chalcone synthase B-like isoform X1 [K00660; EC 2.3.1.74]
132604349: chalcone synthase J-like [K00660; EC 2.3.1.74]
132604350: chalcone synthase G-like [K00660; EC 2.3.1.74]
132604351: chalcone synthase J-like [K00660; EC 2.3.1.74]
132604358: chalcone synthase J-like [K00660; EC 2.3.1.74]
132640283: chalcone synthase 2 [K00660; EC 2.3.1.74]
